Organism: Saccharum spontaneum
Source: MapMan bin assignment (PLAZA 5.0)

Genes assigned to this bin (4):
Sspon.06G0013690-1A, Sspon.06G0013690-2B, Sspon.06G0013690-3C, Sspon.06G0013690-4D

MapMan bin: Cytoskeleton organisation > microtubular network > Kinesin microtubule-based motor protein activities > motor protein (Kinesin-1)
Identifier: 20.1.3.1
Parent bin: Cytoskeleton organisation > microtubular network > Kinesin microtubule-based motor protein activities
